Organism: Fusarium verticillioides 7600. Proteins placed by automatic annotation (unreviewed entries).

Member: glutamate synthase (NADH) (EC 1.4.1.14). Genes: FVEG_09511 (W7MH49)
  2 L-glutamate + NAD(+) = L-glutamine + 2-oxoglutarate + NADH + H(+) [RHEA:13753]

Pathway: nitrogen metabolism (energy metabolism) in Fusarium verticillioides 7600.
